L-tryptophan degradation via kynurenine pathway in Saccharothrix violaceirubra

Class: Amino-acid degradation. Proteins placed by automatic annotation (unreviewed entries).

Sub-pathway: L-kynurenine from L-tryptophan
Step 1 of 2: tryptophan 2,3-dioxygenase (EC 1.13.11.11). Genes: kynA (F4559_006292, A0A7W7T9A0)
  L-tryptophan + O2 = N-formyl-L-kynurenine [RHEA:24536]
